Phosphatidylserine biosynthesis in Oryctolagus cuniculus

Class: Phospholipid metabolism. Proteins placed by automatic annotation (unreviewed entries).

Member: L-serine-phosphatidylethanolamine phosphatidyltransferase (EC 2.7.8.29). Genes: ENSOCUG00000004281.4 (G1SLG4)
  a 1,2-diacyl-sn-glycero-3-phosphoethanolamine + L-serine = a 1,2-diacyl-sn-glycero-3-phospho-L-serine + ethanolamine [RHEA:27606]
  a 1,2-diacyl-sn-glycero-3-phosphocholine + L-serine = a 1,2-diacyl-sn-glycero-3-phospho-L-serine + choline [RHEA:45088]
